Organism: Panicum virgatum
Source: SwitchgrassCyc enzyme list, placed on PMN pathways by enzyme name (computationally predicted pathway/genome database)

Reactions in order:
1. H+ + pyruvate => acetaldehyde + CO2 (EC 4.1.1.1)
   enzyme: pyruvate decarboxylase, encoded by Pavir.3NG079725, Pavir.9KG476100, Pavir.3KG484183, Pavir.9NG714000

Genes (4): Pavir.3NG079725, Pavir.9KG476100, Pavir.3KG484183, Pavir.9NG714000

Pathway name: acetaldehyde biosynthesis II

Identifier: PWY-6330
Synonyms: PDH-bypass; ligt-dark transition acetaldehyde biosynthesis
Pathway class: Acetaldehyde Biosynthesis; Phytoalexin Biosynthesis
Expected taxonomic range: Viridiplantae
Expected taxonomic range: Viridiplantae
References: PMID 19698964, 16666209, 16665586, 19538397

Summary (from the reference record of this pathway):
Acetaldehyde is one of the products that are released by plants into the atmosphere. This compound is reactive and of immense interest to atmospheric chemists, who are not able to account for large amounts of biogenic acetaldehyde [PMID 19538397]. Two models that explain the biosynthesis of acetaldehyde have been proposed. According to the model depicted here, which is related to light-dark transition, acetaldehyde is produced as a correction for imbalance in the cytosolic and mitochondrial pyruvate concentrations. This pathway premises on the hypothesis that the acetaldehyde is synthesized in the leaf itself by the action of tissue localized pyruvate decarboxylase, which is usually present in the leaf veins and petioles [PMID 19698964]. This pathway is similar to the (pyruvate dehydrogenase) PDH-bypass pathway for acetaldehyde that has been studied in the context of pollen development.
